Organism: Saccharum spontaneum
Source: MapMan bin assignment (PLAZA 5.0)

Genes assigned to this bin (2):
- Sspon.05G0026780-1B
- Sspon.05G0026780-2C

MapMan bin: Chromatin organisation > post-translational histone modification > histone deacetylation > HD1 histone deacetylase family > class-I histone deacetylase activities > HDA9-PWR deacetylation complex > deacetylase component HDA9
Identifier: 12.3.2.1.1.1.1
Parent bin: Chromatin organisation > post-translational histone modification > histone deacetylation > HD1 histone deacetylase family > class-I histone deacetylase activities > HDA9-PWR deacetylation complex
